A KEGG organism pathway
Organism: Acidianus hospitalis (Prokaryotes > Archaea > Thermoproteota > Acidianus)
Projected from a reference pathway through KEGG orthologs, so not all of it need apply to this organism.

Reaction sequence 1 (genes listed for only part of it):
1. 3-Methyl-2-oxobutanoic acid => 2-Dehydropantoate. 5,10-Methylenetetrahydrofolate + 3-Methyl-2-oxobutanoic acid + H2O <=> Tetrahydrofolate + 2-Dehydropantoate (R01226, EC 2.1.2.11). Catalysed by 3-methyl-2-oxobutanoate hydroxymethyltransferase: Ahos_0158.
2. 2-Dehydropantoate <=> (R)-Pantoate. Reaction R02472. No gene is listed for this step.
3. (R)-Pantoate => (R)-4-Phosphopantoate. ATP + (R)-Pantoate <=> ADP + (R)-4-Phosphopantoate (R09378, EC 2.7.1.169). Catalysed by pantoate kinase: Ahos_2192.
4. (R)-4-Phosphopantoate => D-4'-Phosphopantothenate. ATP + (R)-4-Phosphopantoate + beta-Alanine <=> AMP + Diphosphate + D-4'-Phosphopantothenate (R09379, EC 6.3.2.36). Catalysed by 4-phosphopantoate---beta-alanine ligase: Ahos_2193.
5. D-4'-Phosphopantothenate => (R)-4'-Phosphopantothenoyl-L-cysteine. CTP + D-4'-Phosphopantothenate + L-Cysteine <=> CMP + Diphosphate + (R)-4'-Phosphopantothenoyl-L-cysteine (R04231, EC 6.3.2.5). Catalysed by phosphopantothenoylcysteine decarboxylase / phosphopantothenate---cysteine ligase: Ahos_0648.
6. (R)-4'-Phosphopantothenoyl-L-cysteine => Pantetheine 4'-phosphate. (R)-4'-Phosphopantothenoyl-L-cysteine <=> Pantetheine 4'-phosphate + CO2 (R03269, EC 4.1.1.36). Catalysed by phosphopantothenoylcysteine decarboxylase / phosphopantothenate---cysteine ligase: Ahos_0648.
7. Pantetheine 4'-phosphate <=> Dephospho-CoA. Reaction R03035. No gene is listed for this step.
8. Dephospho-CoA => CoA. GTP + Dephospho-CoA <=> GDP + CoA (R12608, EC 2.7.1.237). Catalysed by GTP-dependent dephospho-CoA kinase: Ahos_0710.

Further reactions:
* Pyruvate => (S)-2-Acetolactate. (S)-2-Acetolactate + CO2 <=> 2 Pyruvate (R00226, EC 2.2.1.6). Catalysed by acetolactate synthase I/II/III large subunit: Ahos_1164, Ahos_1825.
* (S)-2-Acetolactate => (R)-2,3-Dihydroxy-3-methylbutanoate. (R)-2,3-Dihydroxy-3-methylbutanoate + NADP+ <=> (S)-2-Acetolactate + NADPH + H+ (R04439, EC 1.1.1.86). Catalysed by ketol-acid reductoisomerase: Ahos_1166.
* (R)-2,3-Dihydroxy-3-methylbutanoate => 3-Methyl-2-oxobutanoic acid. (R)-2,3-Dihydroxy-3-methylbutanoate <=> 3-Methyl-2-oxobutanoic acid + H2O (R04441, EC 4.2.1.9). Catalysed by dihydroxy-acid dehydratase: Ahos_2347.

The pathway described above: Pantothenate and CoA biosynthesis - Acidianus hospitalis
KEGG pathway aho00770
Class: Metabolism > Metabolism of cofactors and vitamins
